Organism: Aliivibrio fischeri ES114. Proteins placed by automatic annotation (unreviewed entries).

Member: cellulose synthase (UDP-forming) (EC 2.4.1.12). Genes: bcsA (VF_A0884, Q5DZ42)
  [(1->4)-beta-D-glucosyl](n) + UDP-alpha-D-glucose = [(1->4)-beta-D-glucosyl](n+1) + UDP + H(+) [RHEA:19929]
Other members. Genes: bcsB (VF_A0883, Q5DZ43), VF_A0881 (Q5DZ45)

Pathway: bacterial cellulose biosynthesis (glycan metabolism) in Aliivibrio fischeri ES114.
